Organism: Bifidobacterium catulorum. Proteins placed by automatic annotation (unreviewed entries).

Member: pyridoxal 5'-phosphate synthase (glutamine hydrolyzing) (EC 4.3.3.6). Genes: pdxS (DF200_02785, A0A2U2MTZ1)
  aldehydo-D-ribose 5-phosphate + D-glyceraldehyde 3-phosphate + L-glutamine = pyridoxal 5'-phosphate + L-glutamate + phosphate + 3 H2O + H(+) [RHEA:31507]
Member: pyridoxal 5'-phosphate synthase (glutamine hydrolyzing) (EC 4.3.3.6); glutaminase (EC 3.5.1.2). Genes: pdxT (DF200_02780, A0A2U2MU05)
  aldehydo-D-ribose 5-phosphate + D-glyceraldehyde 3-phosphate + L-glutamine = pyridoxal 5'-phosphate + L-glutamate + phosphate + 3 H2O + H(+) [RHEA:31507]
  L-glutamine + H2O = L-glutamate + NH4(+) [RHEA:15889]

Pathway: pyridoxal 5'-phosphate biosynthesis (cofactor biosynthesis) in Bifidobacterium catulorum.
